A KEGG organism pathway
Organism: Pectobacterium wasabiae (Prokaryotes > Bacteria > Enterobacteria > Pectobacterium)
Genes are placed on KEGG's reference pathway by orthology. The organism may not use every step.

Genes:
A7983_05330: peptidylprolyl isomerase [K03767; EC 5.2.1.8]

Name of this pathway: Viral life cycle - HIV-1 - Pectobacterium wasabiae
KEGG pathway pws03250
Class: Genetic Information Processing > Information processing in viruses
